superpathway of geranylgeranyldiphosphate biosynthesis I (via mevalonate)

Organism: Corchorus capsularis
Source: CcapsularisCyc enzyme list, placed on PMN pathways by enzyme name (computationally predicted pathway/genome database)

Identifier: PWY-5910
Synonyms: GGPP biosynthesis
Pathway class: Diterpenoid Biosynthesis; Geranylgeranyl Diphosphate Biosynthesis
Sub-pathways: geranylgeranyl diphosphate biosynthesis; trans, trans-farnesyl diphosphate biosynthesis; mevalonate pathway I
Linked pathways: geranylgeranyl diphosphate -> geranylgeranyl diphosphate + a protein that ends with a CaaL sequence => a geranylgeranylated protein that ends with a CaaL sequence + diphosphate -> geranylgeranyl diphosphate + a protein that ends with a CaaL sequence => a geranylgeranylated protein that ends with a CaaL sequence + diphosphate
Evidence in the reference record: computational

Summary (from the reference record of this pathway):
Geranylgeranyl diphosphate (also known as geranylgeranyl pyrophosphate, or GGPP) is a crucial compound involved in the biosynthesis of a number of classes of metabolites and geranylgeranyl diphosphate is also used in posttranslational modifications of proteins (geranylgeranylation) which is important for membrane adhesion as well as the function of some proteins [PMID 11500541, 16183844]. In Arabidopsis, GGPP can be made in the cytosol, via mevalonate (depicted in this pathway), or in the plastid, via MEP, (shown in superpathway of geranylgeranyl diphosphate biosynthesis II (via MEP)). The GGPP made in these different locations has different fates. In plants, cytosolic GGPP is mainly used in the geranylgeranylation of proteins [PMID 12427975]. The GGPP synthesized in the plastids is an intermediate in the biosynthesis of essentail compounds such as chlorophylls, carotenoids, tocopherols, plastoquinones, and gibberellins [PMID 12427975], as well as a variety of secondary metabolites. GGPP may be synthesized from (2E,6E)-farnesyl diphosphate either by dedicated enzymes, such as the farnesyltranstransferase of Saccharomyces cerevisiae S288C, or by the action of polyprenyl transferases such as the solanesyl diphosphate synthase from Rhodobacter capsulatus or octaprenyl diphosphate synthase from Escherichia coli K12. It should be noted that the building blocks for (2E,6E)-farnesyl diphosphate are synthesized in different organisms by different pathways. While most eukaryotes and some bacteria use the mevalonate pathway I, most bacteria, as well as green algae utilize the methylerythritol phosphate pathway I (as described in the two superpathways superpathway of geranylgeranyldiphosphate biosynthesis I (via mevalonate) and superpathway of geranylgeranyl diphosphate biosynthesis II (via MEP)).

Steps:
[trans, trans-farnesyl diphosphate biosynthesis]
1. prenyl diphosphate <=> 3-methylbut-3-en-1-yl diphosphate (EC 5.3.3.2; IPPISOM-RXN)
   enzyme: isopentenyl-diphosphate Delta-isomerase, encoded by CCACVL1_11438, CCACVL1_14717
2. prenyl diphosphate + 3-methylbut-3-en-1-yl diphosphate => geranyl diphosphate + diphosphate (EC 2.5.1.1; GPPSYN-RXN)
   enzyme: geranyl diphosphate synthase, encoded by CCACVL1_02021, CCACVL1_26228, CCACVL1_18958
3. geranyl diphosphate + 3-methylbut-3-en-1-yl diphosphate => (2E,6E)-farnesyl diphosphate + diphosphate (EC 2.5.1.10; FPPSYN-RXN)
   enzyme: farnesyl diphosphate synthase, encoded by CCACVL1_02021, CCACVL1_11184, CCACVL1_26228, CCACVL1_03580
   follows step 1
[geranylgeranyl diphosphate biosynthesis]
4. (2E,6E)-farnesyl diphosphate + 3-methylbut-3-en-1-yl diphosphate => geranylgeranyl diphosphate + diphosphate (EC 2.5.1.29; FARNESYLTRANSTRANSFERASE-RXN)
   enzyme: geranylgeranyl diphosphate synthase, encoded by CCACVL1_27223, CCACVL1_16562, CCACVL1_27222, CCACVL1_26228, CCACVL1_11389, CCACVL1_13216
[mevalonate pathway I]
5. 2 acetyl-CoA <=> acetoacetyl-CoA + coenzyme A (EC 2.3.1.16, 2.3.1.9; ACETYL-COA-ACETYLTRANSFER-RXN)
   enzyme: acetyl-CoA acetyltransferase, encoded by CCACVL1_15247, CCACVL1_03179
6. acetoacetyl-CoA + H2O + acetyl-CoA => H+ + coenzyme A + (S)-3-hydroxy-3-methylglutaryl-CoA (EC 2.3.3.10; HYDROXYMETHYLGLUTARYL-COA-SYNTHASE-RXN)
   enzyme: hydroxymethyl glutaryl-CoA synthase, encoded by CCACVL1_09894, CCACVL1_07727
7. 2 H+ + 2 NADPH + (S)-3-hydroxy-3-methylglutaryl-CoA <=> 2 NADP+ + coenzyme A + (R)-mevalonate (EC 1.1.1.34; 1.1.1.34-RXN)
   enzyme: hydroxymethylglutaryl-CoA reductase, encoded by CCACVL1_02990, CCACVL1_17951
8. (R)-mevalonate + ATP <=> H+ + (R)-5-phosphomevalonate + ADP (EC 2.7.1.36; MEVALONATE-KINASE-RXN)
   no enzyme is linked to this step in the database
9. (R)-5-phosphomevalonate + ATP <=> (R)-mevalonate diphosphate + ADP (EC 2.7.4.2; PHOSPHOMEVALONATE-KINASE-RXN)
   enzyme: phosphomevalonate kinase, encoded by CCACVL1_08762
10. (R)-mevalonate diphosphate + ATP => phosphate + CO2 + 3-methylbut-3-en-1-yl diphosphate + ADP (EC 4.1.1.33; DIPHOSPHOMEVALONTE-DECARBOXYLASE-RXN)
   enzyme: diphosphomevalonate decarboxylase, encoded by CCACVL1_06957

Genes (20): CCACVL1_11438, CCACVL1_14717, CCACVL1_02021, CCACVL1_26228, CCACVL1_18958, CCACVL1_11184, CCACVL1_03580, CCACVL1_27223, CCACVL1_16562, CCACVL1_27222, CCACVL1_11389, CCACVL1_13216, CCACVL1_15247, CCACVL1_03179, CCACVL1_09894, CCACVL1_07727, CCACVL1_02990, CCACVL1_17951, CCACVL1_08762, CCACVL1_06957
